Selenocompound metabolism - Ectopseudomonas khazarica
KEGG pathway pkh00450
Organism: Ectopseudomonas khazarica (Prokaryotes > Bacteria > other Gammaproteobacteria > Ectopseudomonas)
The steps and any description are KEGG's general ones. This genome's genes are matched to them by orthology.
Only part of this genome's gene assignments is listed here.
Class: Metabolism > Metabolism of other amino acids

## Reactions
* Hydrogen selenide => Selenophosphoric acid. ATP + Hydrogen selenide + H2O <=> AMP + Selenophosphoric acid + Orthophosphate (R03595, EC 2.7.9.3). Catalysed by selenide, water dikinase: selD (JLK41_11590).
* L-Seryl-tRNA(Sec) + Selenophosphoric acid => L-Selenocysteinyl-tRNA(Sec). L-Seryl-tRNA(Sec) + Selenophosphoric acid <=> L-Selenocysteinyl-tRNA(Sec) + Orthophosphate (R08219, EC 2.9.1.1). Catalysed by L-seryl-tRNA(Ser) seleniumtransferase: JLK41_03795.
* Selenate => Adenylyl selenate. ATP + Selenate <=> Diphosphate + Adenylyl selenate (R04929, EC 2.7.7.4). Catalysed by bifunctional enzyme CysN/CysC: cysN (JLK41_04675); sulfate adenylyltransferase subunit 2: cysD (JLK41_04665).
* Selenohomocysteine => L-Selenomethionine. Selenohomocysteine + 5-Methyltetrahydropteroyltri-L-glutamate <=> L-Selenomethionine + Tetrahydropteroyltri-L-glutamate (R09365, EC 2.1.1.13, 2.1.1.14). Catalysed by 5-methyltetrahydrofolate--homocysteine methyltransferase: metH (JLK41_13520); 5-methyltetrahydropteroyltriglutamate--homocysteine methyltransferase: metE (JLK41_16550).
* L-Selenomethionine => Selenomethionyl-tRNA(Met). ATP + L-Selenomethionine + tRNA(Met) <=> AMP + Diphosphate + Selenomethionyl-tRNA(Met) (R04773, EC 6.1.1.10). Catalysed by methionyl-tRNA synthetase: metG (JLK41_07305).
* Selenite => Hydrogen selenide. Hydrogen selenide + 3 NADP+ + 3 H2O <=> Selenite + 3 NADPH + 5 H+ (R03596, EC 1.8.1.9). Catalysed by thioredoxin reductase (NADPH): trxB (JLK41_12035).
* Methylselenic acid => Methaneselenol. 2 NADPH + 2 H+ + Methylselenic acid <=> 2 NADP+ + 2 H2O + Methaneselenol (R09372, EC 1.8.1.9). Catalysed by thioredoxin reductase (NADPH): trxB.
